EMBL GEMs Aeromonas schubertii WL1483: Glycine and Serine Metabolism
Organism: Aeromonas schubertii WL1483
10 reactions and 13 genes.
The model file names no subsystems; reactions are grouped by the subsystem or pathway that their identifiers have in BiGG, VMH, KEGG or MetaCyc, so a group may be only a fragment of its pathway.

reaction | equation | compartment | EC | gene rule | PMID
D-serine dehydrogenase | NADP+ + D-Serine <=> 2-Aminomalonate semialdehyde + H+ + NADPH | cytosol | - | WP_060588080.1 | -
L-serine dehydrogenase | NADP+ + L-Serine <=> 2-Aminomalonate semialdehyde + H+ + NADPH | cytosol | 1.1.1.276 | WP_060584290.1 or WP_060588080.1 | -
Glycerate kinase | ATP + (R)-Glycerate => D-Glycerate 2-phosphate + ADP + H+ | cytosol | 2.7.1.31 | WP_060583835.1 | -
Phosphoglycerate dehydrogenase | 3-Phospho-D-glycerate + NAD+ => 3-Phosphohydroxypyruvate + H+ + NADH | cytosol | 1.1.1.95 | WP_060584887.1 | -
Phosphoserine transaminase | 3-Phosphohydroxypyruvate + L-Glutamate => 2-Oxoglutarate + O-Phospho-L-serine | cytosol | 2.6.1.52 | WP_060586406.1 | -
Phosphoserine phosphatase (L-serine) | H2O + O-Phospho-L-serine => Phosphate + L-Serine | cytosol | 3.1.3.3 | WP_060586567.1 or WP_060587881.1 | -
Glycine hydroxymethyltransferase, reversible | L-Serine + 5,6,7,8-Tetrahydrofolate <=> Glycine + H2O + 5,10-Methylenetetrahydrofolate | cytosol | 2.1.2.1 | WP_050666073.1 | -
Glycine C-acetyltransferase | Acetyl-CoA + Glycine <=> L-2-Amino-3-oxobutanoate + CoA | cytosol | 2.3.1.37 | WP_060583512.1 | -
L-serine deaminase | L-Serine => Ammonium + Pyruvate | cytosol | 4.3.1.19 | WP_050664816.1 or WP_060586313.1 or WP_060587866.1 | -
L-threonine dehydrogenase | NAD+ + L-Threonine => L-2-Amino-3-oxobutanoate + H+ + NADH | cytosol | 1.1.1.103 | WP_005353963.1 | -